Organism: Cellulophaga lytica DSM 7489. Proteins placed by automatic annotation (unreviewed entries).

Member: lipid IVA 3-deoxy-D-manno-octulosonic acid transferase (EC 2.4.99.12). Genes: Celly_1619 (F0RA99)
  lipid IVA (E. coli) + CMP-3-deoxy-beta-D-manno-octulosonate = alpha-Kdo-(2->6)-lipid IVA (E. coli) + CMP + H(+) [RHEA:28066]

Pathway: LPS core biosynthesis (bacterial outer membrane biogenesis) in Cellulophaga lytica DSM 7489.
